Pathway: Exopolysaccharide biosynthesis - Nymphaea colorata (blue-petal water lily)
KEGG pathway ncol00543
Organism: Nymphaea colorata (blue-petal water lily) (Eukaryotes > Plants > Basal angiosperms > Water-lily family)
Projected from a reference pathway through KEGG orthologs, so not all of it need apply to this organism.
Class: Metabolism > Glycan biosynthesis and metabolism

Genes:
116260588: serine acetyltransferase 2 [K00640; EC 2.3.1.30]
116251336: serine acetyltransferase 5-like [K00640; EC 2.3.1.30]
116255659: serine acetyltransferase 5-like [K00640; EC 2.3.1.30]
116255661: serine acetyltransferase 5-like [K00640; EC 2.3.1.30]
116257040: serine acetyltransferase 1, chloroplastic-like [K00640; EC 2.3.1.30]
116257099: serine acetyltransferase 1, chloroplastic-like isoform X1 [K00640; EC 2.3.1.30]
116257100: serine acetyltransferase 1, chloroplastic-like [K00640; EC 2.3.1.30]
116257600: serine acetyltransferase 1, chloroplastic-like [K00640; EC 2.3.1.30]
116257601: serine acetyltransferase 1, chloroplastic-like [K00640; EC 2.3.1.30]
116257825: serine acetyltransferase 1, chloroplastic-like [K00640; EC 2.3.1.30]
116257870: serine acetyltransferase 1, chloroplastic-like [K00640; EC 2.3.1.30]
116258319: serine acetyltransferase 1, chloroplastic-like [K00640; EC 2.3.1.30]
116259208: serine acetyltransferase 1, chloroplastic-like [K00640; EC 2.3.1.30]
116248260: serine acetyltransferase 1, chloroplastic-like [K00640; EC 2.3.1.30]
116259515: serine acetyltransferase 1, chloroplastic-like [K00640; EC 2.3.1.30]
